A KEGG organism pathway
Organism: Catenulispora acidiphila (Prokaryotes > Bacteria > Actinomycetota > Catenulispora)
Genes are placed on KEGG's reference pathway by orthology. The organism may not use every step.

Reaction sequence 1 (genes listed for only part of it)
(1) Pyruvate => (R)-2-Methylmalate. Reaction R07399. No gene is listed for this step.
(2) (R)-2-Methylmalate <=> 2-Methylmaleate. (R)-2-Methylmalate <=> 2-Methylmaleate + H2O (R03896, EC 4.2.1.35). Catalysed by 3-isopropylmalate/(R)-2-methylmalate dehydratase large subunit: Caci_8049; 3-isopropylmalate/(R)-2-methylmalate dehydratase small subunit: Caci_8048.
(3) 2-Methylmaleate <=> D-erythro-3-Methylmalate. 2-Methylmaleate + H2O <=> D-erythro-3-Methylmalate (R03898, EC 4.2.1.35). Catalysed by 3-isopropylmalate/(R)-2-methylmalate dehydratase large subunit: Caci_8049; 3-isopropylmalate/(R)-2-methylmalate dehydratase small subunit: Caci_8048.
(4) D-erythro-3-Methylmalate <=> 2-Oxobutanoate. 2-Oxobutanoate + CO2 + NADH + H+ <=> D-erythro-3-Methylmalate + NAD+ (R00994, EC 1.1.1.85). Catalysed by 3-isopropylmalate dehydrogenase: Caci_7787.

Further reactions
  Pyruvate => (S)-2-Acetolactate. (S)-2-Acetolactate + CO2 <=> 2 Pyruvate (R00226, EC 2.2.1.6). Catalysed by acetolactate synthase I/II/III large subunit: Caci_3916, Caci_7782; acetolactate synthase I/III small subunit: Caci_7781.
  L-threo-3-Methylaspartate <=> L-Glutamate (R00262, EC 5.4.99.1). Catalysed by methylaspartate mutase sigma subunit: Caci_6322; methylaspartate mutase epsilon subunit: Caci_6323.
  Itaconate <=> Itaconyl-CoA. ATP + Itaconate + CoA <=> ADP + Orthophosphate + Itaconyl-CoA (R02404, EC 6.2.1.5). Catalysed by succinyl-CoA synthetase alpha subunit: Caci_7986; succinyl-CoA synthetase beta subunit: Caci_7987.

The pathway described above: C5-Branched dibasic acid metabolism - Catenulispora acidiphila
KEGG pathway cai00660
Class: Metabolism > Carbohydrate metabolism
